Organism: Mimulus guttatus
Source: PlantRegMap (part 1 of 3)
Method: promoter scan with the factor's binding motif, no further support

Genes with the motif in their promoter (4988):
Migut.D00705, Migut.A00650, Migut.H00182, Migut.F01084, Migut.B01174, Migut.L00482, Migut.B00222, Migut.D00268, Migut.I00120, Migut.M01771, Migut.G01301, Migut.M01454, Migut.A00481, Migut.H00374, Migut.G01220, Migut.C01255, Migut.F01286, Migut.M01894, Migut.D00700, Migut.G00331, Migut.G00398, Migut.L00389, Migut.F01718, Migut.L01671, Migut.F00026,
Migut.M01502, Migut.K00143, Migut.M00932, Migut.B00799, Migut.E00702, Migut.B00486, Migut.G01327, Migut.E01523, Migut.B01408, Migut.C00298, Migut.J01725, Migut.L00964, Migut.N01791, Migut.D01019, Migut.L01210, Migut.L01086, Migut.B00981, Migut.E00503, Migut.D00947, Migut.J01880, Migut.J01891, Migut.I00760, Migut.O00124, Migut.I00380, Migut.A00505,
Migut.J00469, Migut.A01014, Migut.M00938, Migut.M00768, Migut.H02205, Migut.D00910, Migut.E01727, Migut.A00659, Migut.N02616, Migut.B00362, Migut.C00898, Migut.O00304, Migut.H01790, Migut.H00870, Migut.B01905, Migut.I00243, Migut.D00956, Migut.D01123, Migut.N01201, Migut.G00643, Migut.J00619, Migut.E01239, Migut.I00708, Migut.B00800, Migut.I00355,
Migut.N02108, Migut.N03002, Migut.N02376, Migut.E00136, Migut.D01121, Migut.I01190, Migut.F01622, Migut.J00020, Migut.H02006, Migut.B01114, Migut.J01376, Migut.M00626, Migut.H00009, Migut.H01769, Migut.D01883, Migut.O00497, Migut.J01139, Migut.H00989, Migut.F01951, Migut.G00530, Migut.L01862, Migut.A00892, Migut.A00197, Migut.A00311, Migut.D00267,
Migut.D01573, Migut.H01420, Migut.M02012, Migut.D00564, Migut.K00524, Migut.H00798, Migut.D01978, Migut.C01409, Migut.N00681, Migut.J01419, Migut.A01073, Migut.J00955, Migut.M01217, Migut.L01585, Migut.F01099, Migut.N02543, Migut.M01932, Migut.E00769, Migut.B00743, Migut.H02139, Migut.F01528, Migut.B00668, Migut.D00201, Migut.F01935, Migut.D01036,
Migut.D00123, Migut.J01209, Migut.N00979, Migut.E00035, Migut.B01877, Migut.H01709, Migut.K00819, Migut.I00977, Migut.L00741, Migut.K00627, Migut.D00375, Migut.A00680, Migut.J00494, Migut.E00807, Migut.F00637, Migut.C00635, Migut.F00428, Migut.N02766, Migut.D02252, Migut.K00030, Migut.A00971, Migut.F00782, Migut.H00181, Migut.K00952, Migut.F00095,
Migut.I00104, Migut.C00486, Migut.L00889, Migut.K00890, Migut.F02134, Migut.H01677, Migut.A01168, Migut.G00180, Migut.C01401, Migut.E01363, Migut.N02870, Migut.J00812, Migut.H02449, Migut.M00697, Migut.B00705, Migut.C00811, Migut.L00160, Migut.H02290, Migut.K00439, Migut.G01074, Migut.I01204, Migut.L00679, Migut.F01767, Migut.B01265, Migut.A00742,
Migut.J00652, Migut.N01841, Migut.F01115, Migut.D00812, Migut.H00500, Migut.N00448, Migut.N00246, Migut.H01991, Migut.M01909, Migut.D00458, Migut.C00069, Migut.N01873, Migut.N02775, Migut.H01513, Migut.M00816, Migut.A01081, Migut.N01629, Migut.I00298, Migut.L01174, Migut.N01387, Migut.H00584, Migut.F01958, Migut.M01161, Migut.M01576, Migut.B01846,
Migut.B00509, Migut.G00957, Migut.N02406, Migut.N03159, Migut.N02561, Migut.J01784, Migut.N00396, Migut.J01399, Migut.O00239, Migut.E01173, Migut.M01330, Migut.F00725, Migut.M01676, Migut.F00387, Migut.N01836, Migut.E01164, Migut.B01861, Migut.D01964, Migut.J00052, Migut.L02033, Migut.K00965, Migut.J00368, Migut.F01862, Migut.F00489, Migut.D01787,
Migut.M00558, Migut.L00601, Migut.N00043, Migut.A00009, Migut.K00126, Migut.C00656, Migut.N01869, Migut.L00009, Migut.H00964, Migut.D00807, Migut.N02998, Migut.M02015, Migut.J01062, Migut.N01334, Migut.L00458, Migut.L01556, Migut.C00580, Migut.N00381, Migut.K00400, Migut.N03023, Migut.A01030, Migut.L00785, Migut.J00463, Migut.E00666, Migut.M00007,
Migut.K00902, Migut.N00384, Migut.D00790, Migut.F00584, Migut.B00761, Migut.F01584, Migut.N00945, Migut.K00046, Migut.M01364, Migut.N00749, Migut.D02319, Migut.E00145, Migut.B01757, Migut.N00595, Migut.L00025, Migut.E00679, Migut.D00773, Migut.D02411, Migut.I00236, Migut.J01121, Migut.H01956, Migut.N01427, Migut.M00541, Migut.C00317, Migut.N00236,
Migut.D02153, Migut.F00277, Migut.C00920, Migut.H02159, Migut.K00712, Migut.M01752, Migut.K00328, Migut.F00324, Migut.H00673, Migut.K00985, Migut.E00390, Migut.F00737, Migut.B01803, Migut.D01044, Migut.M00216, Migut.D01637, Migut.A00117, Migut.O00972, Migut.I00391, Migut.N01852, Migut.J01661, Migut.L01694, Migut.K01052, Migut.I00182, Migut.M01716,
Migut.D00146, Migut.L01592, Migut.L01568, Migut.J00223, Migut.N00022, Migut.H02353, Migut.J01769, Migut.D02223, Migut.E00711, Migut.O00746, Migut.D01691, Migut.O00036, Migut.F00064, Migut.H00042, Migut.E01500, Migut.D01847, Migut.F00014, Migut.E01240, Migut.H00590, Migut.H02453, Migut.L01687, Migut.G00611, Migut.N02258, Migut.H00485, Migut.K00427,
Migut.C00379, Migut.M00215, Migut.D01835, Migut.F01355, Migut.H00267, Migut.M00674, Migut.B00548, Migut.K01071, Migut.M01441, Migut.D00172, Migut.G01289, Migut.M00832, Migut.L00481, Migut.M00549, Migut.J00112, Migut.J00281, Migut.K00583, Migut.K00584, Migut.A00541, Migut.G00641, Migut.O00427, Migut.N01639, Migut.G01294, Migut.D00655, Migut.F00776,
Migut.L00213, Migut.N02962, Migut.L01192, Migut.I01209, Migut.L01944, Migut.F02084, Migut.D01680, Migut.L01112, Migut.H01191, Migut.N02989, Migut.I00694, Migut.N01365, Migut.L00265, Migut.N01987, Migut.D00503, Migut.F01902, Migut.M00550, Migut.D01625, Migut.D01088, Migut.O00168, Migut.O00371, Migut.I00647, Migut.G00230, Migut.H02544, Migut.L01646,
Migut.B00792, Migut.B01098, Migut.H01350, Migut.B00951, Migut.G00255, Migut.M01357, Migut.M01451, Migut.N02037, Migut.O00659, Migut.C00638, Migut.G00683, Migut.F01821, Migut.L01385, Migut.B00004, Migut.C00540, Migut.N00380, Migut.N01189, Migut.K01370, Migut.L01510, Migut.E00017, Migut.B00562, Migut.M01095, Migut.H02520, Migut.G01286, Migut.A00936,
Migut.E01078, Migut.M00303, Migut.O00614, Migut.L00036, Migut.D00117, Migut.C00599, Migut.M00387, Migut.G00426, Migut.N02855, Migut.F01519, Migut.G01176, Migut.D00297, Migut.D00899, Migut.B00105, Migut.D00311, Migut.E00574, Migut.M01404, Migut.L00241, Migut.J00910, Migut.D01466, Migut.B00960, Migut.H01275, Migut.A00087, Migut.L00301, Migut.C00658,
Migut.J01890, Migut.F01860, Migut.F00938, Migut.I00015, Migut.E00506, Migut.C00648, Migut.J00297, Migut.M01741, Migut.J00553, Migut.D00704, Migut.D00284, Migut.H01468, Migut.N01071, Migut.H00957, Migut.L02034, Migut.E00198, Migut.N02780, Migut.I00292, Migut.G00162, Migut.M01276, Migut.K00373, Migut.N00712, Migut.M01127, Migut.G00070, Migut.H01361,
Migut.L01493, Migut.N03034, Migut.N03117, Migut.K01083, Migut.A00081, Migut.F01494, Migut.M01079, Migut.G00719, Migut.E01050, Migut.L01553, Migut.H01885, Migut.K01156, Migut.D00018, Migut.N03059, Migut.D02383, Migut.I00043, Migut.F01010, Migut.N02155, Migut.N03234, Migut.C01219, Migut.A01148, Migut.H02056, Migut.M01158, Migut.N00186, Migut.B01874,
Migut.E00718, Migut.I01178, Migut.M00630, Migut.K01255, Migut.J01206, Migut.E01589, Migut.G00510, Migut.N02288, Migut.E00411, Migut.G00507, Migut.L00997, Migut.B00015, Migut.C00891, Migut.A01135, Migut.O00115, Migut.C00923, Migut.H01764, Migut.L01304, Migut.M01354, Migut.B00537, Migut.J00090, Migut.L00327, Migut.E01598, Migut.D00660, Migut.E00034,
Migut.K00579, Migut.F00774, Migut.L00318, Migut.M01326, Migut.K01230, Migut.H00830, Migut.B01412, Migut.N01532, Migut.C00079, Migut.J00822, Migut.K01203, Migut.J00102, Migut.N01325, Migut.H02454, Migut.G01269, Migut.D02110, Migut.B00622, Migut.A00491, Migut.J01327, Migut.F01864, Migut.D01682, Migut.K01418, Migut.J01736, Migut.L00873, Migut.A01181,
Migut.E01274, Migut.E01471, Migut.K00786, Migut.F01543, Migut.E00237, Migut.L01545, Migut.B00964, Migut.L00255, Migut.M02030, Migut.N01748, Migut.M01190, Migut.D01305, Migut.J00448, Migut.M01078, Migut.A00775, Migut.G00850, Migut.L00539, Migut.E00584, Migut.M01778, Migut.F01360, Migut.E00809, Migut.B01844, Migut.N02079, Migut.A00839, Migut.F00201,
Migut.L01598, Migut.B01750, Migut.H00605, Migut.J00328, Migut.B01081, Migut.L01142, Migut.E01372, Migut.D00098, Migut.F00614, Migut.J01533, Migut.B00864, Migut.H00048, Migut.F01316, Migut.M01245, Migut.L01158, Migut.C00009, Migut.H00003, Migut.I00047, Migut.D00502, Migut.M00438, Migut.L00777, Migut.H02223, Migut.H01525, Migut.M00948, Migut.A00348,
Migut.K01179, Migut.D00093, Migut.K00565, Migut.N00140, Migut.H01989, Migut.H01780, Migut.M02014, Migut.C00414, Migut.A01092, Migut.J00561, Migut.N01154, Migut.K00779, Migut.E01045, Migut.I00045, Migut.E00698, Migut.K01406, Migut.F02015, Migut.C00682, Migut.D01278, Migut.E01136, Migut.H01300, Migut.E01618, Migut.M01709, Migut.C01192, Migut.J01267,
Migut.N02352, Migut.D01289, Migut.H00699, Migut.M00235, Migut.K00133, Migut.M00822, Migut.F01132, Migut.C00558, Migut.N00329, Migut.D02478, Migut.L01198, Migut.G00937, Migut.I00067, Migut.A01151, Migut.C00178, Migut.L01104, Migut.G00012, Migut.F01257, Migut.E00026, Migut.B00051, Migut.A00145, Migut.E00830, Migut.N01792, Migut.M00787, Migut.M00121,
Migut.D02154, Migut.G00243, Migut.N00321, Migut.A00923, Migut.M00327, Migut.A00915, Migut.B00521, Migut.I00063, Migut.E01128, Migut.B01068, Migut.C01281, Migut.D02534, Migut.E01031, Migut.I00238, Migut.M00189, Migut.M00879, Migut.G01223, Migut.M01791, Migut.N00049, Migut.C01151, Migut.H01084, Migut.H02282, Migut.N01362, Migut.H00060, Migut.L00284,
Migut.I00826, Migut.F00858, Migut.F01770, Migut.C01011, Migut.I00642, Migut.A00897, Migut.N00483, Migut.D02426, Migut.C00480, Migut.N02348, Migut.I00965, Migut.J00890, Migut.B00894, Migut.F01997, Migut.I01182, Migut.E00160, Migut.E00915, Migut.N02961, Migut.L01446, Migut.E01150, Migut.N02320, Migut.I00943, Migut.E01028, Migut.D01580, Migut.E01334,
Migut.L01689, Migut.L01000, Migut.L00527, Migut.A00706, Migut.M01087, Migut.B01187, Migut.D00109, Migut.F00533, Migut.M00291, Migut.I00995, Migut.F00484, Migut.N01231, Migut.I00809, Migut.C01300, Migut.J01560, Migut.K00451, Migut.J01508, Migut.B01816, Migut.N02153, Migut.B01206, Migut.C00421, Migut.F00336, Migut.F00356, Migut.D00913, Migut.H00624,
Migut.O00965, Migut.D01915, Migut.H00155, Migut.D01477, Migut.L00091, Migut.B01422, Migut.A00279, Migut.D01873, Migut.C00917, Migut.D00294, Migut.A00727, Migut.K01514, Migut.E00610, Migut.K00484, Migut.C01060, Migut.B00474, Migut.K00139, Migut.E00644, Migut.F01111, Migut.F00335, Migut.H02197, Migut.B00228, Migut.J01681, Migut.A00842, Migut.I00176,
Migut.F02024, Migut.H01085, Migut.N01890, Migut.N02226, Migut.B00194, Migut.F00991, Migut.C01311, Migut.F01497, Migut.G00474, Migut.E00757, Migut.I01095, Migut.D00469, Migut.E00555, Migut.B00044, Migut.N01875, Migut.D02514, Migut.M00160, Migut.F01172, Migut.B01297, Migut.G00103, Migut.B01582, Migut.H02177, Migut.M00322, Migut.L01633, Migut.F01362,
Migut.E01721, Migut.J01243, Migut.N02412, Migut.D00942, Migut.I00665, Migut.M00703, Migut.N00104, Migut.C01036, Migut.D00597, Migut.K00745, Migut.E01205, Migut.B00488, Migut.C01356, Migut.B01839, Migut.G00522, Migut.D02423, Migut.A00394, Migut.C00458, Migut.C01040, Migut.L00393, Migut.J01501, Migut.A01205, Migut.N02262, Migut.G00902, Migut.K00889,
Migut.N03364, Migut.N02045, Migut.O00153, Migut.L00545, Migut.G00720, Migut.H00091, Migut.G00706, Migut.H00296, Migut.G00592, Migut.A00431, Migut.J01723, Migut.F01802, Migut.B00879, Migut.L01234, Migut.N01151, Migut.B00961, Migut.I00531, Migut.N03218, Migut.E00839, Migut.B00616, Migut.B00120, Migut.H02311, Migut.J01203, Migut.G00362, Migut.D02123,
Migut.D01785, Migut.J00027, Migut.H00266, Migut.I00385, Migut.B00507, Migut.M01889, Migut.N02627, Migut.F02000, Migut.F01616, Migut.B01111, Migut.H02237, Migut.O00781, Migut.G00755, Migut.D01274, Migut.A00002, Migut.K00014, Migut.E00041, Migut.M01249, Migut.B01443, Migut.M00961, Migut.H01909, Migut.E01071, Migut.M01954, Migut.A01178, Migut.E00396,
Migut.J01188, Migut.F01542, Migut.D02201, Migut.C00609, Migut.I00690, Migut.J00943, Migut.B01624, Migut.B00165, Migut.G01314, Migut.I00768, Migut.M00902, Migut.E01312, Migut.J00035, Migut.L00341, Migut.H01815, Migut.I00312, Migut.D00184, Migut.D02197, Migut.N02682, Migut.H00915, Migut.A01156, Migut.N01037, Migut.C00130, Migut.J00497, Migut.L00771,
Migut.I00815, Migut.H00617, Migut.L00291, Migut.C00759, Migut.N00490, Migut.K00666, Migut.H02523, Migut.M01792, Migut.M01128, Migut.A00278, Migut.J01189, Migut.K00497, Migut.H02150, Migut.N00032, Migut.A01015, Migut.I00387, Migut.K01341, Migut.N00079, Migut.K00999, Migut.C00420, Migut.D01542, Migut.E01708, Migut.L00071, Migut.A00477, Migut.E00356,
Migut.E01648, Migut.D01727, Migut.L00646, Migut.L01829, Migut.N02696, Migut.L01135, Migut.H00981, Migut.M01175, Migut.D01224, Migut.B01026, Migut.O00750, Migut.B00528, Migut.G00605, Migut.N02583, Migut.D01033, Migut.C00362, Migut.F00613, Migut.A00489, Migut.N01820, Migut.A00043, Migut.C00586, Migut.L00433, Migut.L01531, Migut.L00662, Migut.N01446,
Migut.I00567, Migut.B00093, Migut.N02773, Migut.H00313, Migut.O00616, Migut.L00263, Migut.I00565, Migut.O00032, Migut.N02233, Migut.M00560, Migut.B00378, Migut.O00895, Migut.N01258, Migut.F00481, Migut.H01218, Migut.E00246, Migut.F00238, Migut.F00594, Migut.H00146, Migut.M00487, Migut.I00651, Migut.D00122, Migut.M01014, Migut.E01107, Migut.L00729,
Migut.F00470, Migut.M01425, Migut.N02733, Migut.B01889, Migut.O00772, Migut.F00988, Migut.L01572, Migut.B00968, Migut.F00641, Migut.H02293, Migut.C00885, Migut.D00226, Migut.N00813, Migut.D01609, Migut.F00687, Migut.E00831, Migut.D00877, Migut.D01863, Migut.M01587, Migut.K00801, Migut.B01687, Migut.C00783, Migut.L00141, Migut.M00582, Migut.E00743,
Migut.K00597, Migut.J01853, Migut.N01654, Migut.I00903, Migut.J01045, Migut.D01563, Migut.A00456, Migut.D00164, Migut.L01037, Migut.L01356, Migut.B01919, Migut.H01660, Migut.E00155, Migut.K00296, Migut.D01190, Migut.D00980, Migut.G00663, Migut.K00918, Migut.I00024, Migut.L01417, Migut.F00673, Migut.K01357, Migut.H00887, Migut.K00025, Migut.I00409,
Migut.F02008, Migut.N02469, Migut.H01974, Migut.E00795, Migut.A01161, Migut.A00263, Migut.K00050, Migut.G00456, Migut.F01813, Migut.K00446, Migut.L01779, Migut.D01596, Migut.B00670, Migut.F01428, Migut.M01383, Migut.N01632, Migut.N02979, Migut.I00715, Migut.A00514, Migut.C01310, Migut.N03339, Migut.D02052, Migut.E00885, Migut.B00235, Migut.K01225,
Migut.N02191, Migut.D01806, Migut.I01214, Migut.L00852, Migut.J01618, Migut.H01590, Migut.G00838, Migut.F00507, Migut.H01645, Migut.O00837, Migut.H02294, Migut.B00009, Migut.F01245, Migut.L01804, Migut.J01883, Migut.L01936, Migut.I00505, Migut.H00735, Migut.E01502, Migut.B01804, Migut.D01174, Migut.O00689, Migut.I00672, Migut.E00043, Migut.M00850,
Migut.D02282, Migut.M01185, Migut.N01854, Migut.N01159, Migut.I00164, Migut.H02375, Migut.M02031, Migut.B01782, Migut.N03357, Migut.I00551, Migut.H00241, Migut.C01328, Migut.B00941, Migut.N02346, Migut.M01296, Migut.N00544, Migut.H00694, Migut.K01220, Migut.B00653, Migut.C01327, Migut.H00248, Migut.N00999, Migut.O00599, Migut.J01790, Migut.H02323,
Migut.N00218, Migut.G00182, Migut.L00962, Migut.I00487, Migut.H01260, Migut.K00710, Migut.E00270, Migut.N01513, Migut.A00150, Migut.F00817, Migut.N00605, Migut.D00748, Migut.D01039, Migut.B01407, Migut.E00177, Migut.E00278, Migut.L00943, Migut.G00014, Migut.M00427, Migut.B01911, Migut.H01376, Migut.D01157, Migut.K00134, Migut.H02135, Migut.C00581,
Migut.J00060, Migut.C00576, Migut.J00786, Migut.J01144, Migut.N02057, Migut.M01959, Migut.K00397, Migut.N01461, Migut.G00777, Migut.D00380, Migut.O00732, Migut.J00765, Migut.J01450, Migut.I00890, Migut.D01145, Migut.L00957, Migut.E00767, Migut.B00418, Migut.D02379, Migut.C00659, Migut.J01590, Migut.M01070, Migut.M00698, Migut.C01370, Migut.H00028,
Migut.L00379, Migut.C00517, Migut.H00400, Migut.C00374, Migut.H00479, Migut.D01719, Migut.E01469, Migut.M01189, Migut.D00559, Migut.N02225, Migut.E01116, Migut.N01898, Migut.E00374, Migut.J00837, Migut.N01899, Migut.G00753, Migut.J01510, Migut.D00516, Migut.A00546, Migut.K00935, Migut.D02378, Migut.J00132, Migut.A00743, Migut.O00283, Migut.F00256,
Migut.O00003, Migut.M01132, Migut.I01103, Migut.C00977, Migut.H01087, Migut.N00757, Migut.A00698, Migut.O00815, Migut.N02734, Migut.H00726, Migut.F00636, Migut.O00131, Migut.B01834, Migut.D01069, Migut.H00488, Migut.M01796, Migut.C00987, Migut.N01645, Migut.M00078, Migut.A00045, Migut.H00820, Migut.M01061, Migut.G01150, Migut.J01096, Migut.D01564,
Migut.M01985, Migut.H01065, Migut.H00049, Migut.E00802, Migut.L01885, Migut.G00135, Migut.N00635, Migut.N03355, Migut.K01155, Migut.A00488, Migut.B00741, Migut.L00394, Migut.K00034, Migut.J01318, Migut.C01181, Migut.A00434, Migut.L00620, Migut.F00374, Migut.N00924, Migut.D01264, Migut.D02266, Migut.O00414, Migut.E00076, Migut.E01588, Migut.D01171,
Migut.K01297, Migut.L01249, Migut.L01549, Migut.N02332, Migut.G00620, Migut.B00314, Migut.N02802, Migut.D01180, Migut.H00738, Migut.I00860, Migut.H01755, Migut.K01446, Migut.B00580, Migut.F01349, Migut.E00214, Migut.M01942, Migut.C00358, Migut.I00604, Migut.H01713, Migut.H00509, Migut.L01191, Migut.M00926, Migut.N00951, Migut.K00354, Migut.B01182,
Migut.J00941, Migut.B01282, Migut.N01091, Migut.L01038, Migut.B01641, Migut.N02864, Migut.C01253, Migut.L01619, Migut.O00907, Migut.G00669, Migut.H01273, Migut.M01392, Migut.L00060, Migut.L01569, Migut.J00191, Migut.L00902, Migut.M01145, Migut.K00120, Migut.M00945, Migut.B00789, Migut.D01815, Migut.A00642, Migut.F01015, Migut.K00510, Migut.N00727,
Migut.A00373, Migut.L01252, Migut.D01837, Migut.M01195, Migut.I00838, Migut.F02029, Migut.K00525, Migut.H01358, Migut.I00882, Migut.A00001, Migut.D00305, Migut.J00131, Migut.K01116, Migut.G00738, Migut.H02307, Migut.J00298, Migut.M01879, Migut.K00963, Migut.A00611, Migut.F00433, Migut.N02679, Migut.J01155, Migut.F00691, Migut.B00816, Migut.D00678,
Migut.N02591, Migut.E00370, Migut.B01760, Migut.J01107, Migut.C00500, Migut.N00625, Migut.B01387, Migut.B01917, Migut.N02200, Migut.N01380, Migut.B01002, Migut.M01917, Migut.B01605, Migut.G00079, Migut.F01900, Migut.B01734, Migut.O00339, Migut.F00983, Migut.D00525, Migut.D00965, Migut.E00129, Migut.A00930, Migut.J00445, Migut.A01006, Migut.N01844,
Migut.H00425, Migut.D00594, Migut.N01444, Migut.M01757, Migut.L00905, Migut.I00834, Migut.K01299, Migut.N00184, Migut.K01349, Migut.C00821, Migut.G00326, Migut.N03310, Migut.C00218, Migut.H00746, Migut.A00701, Migut.O00383, Migut.D02221, Migut.F01655, Migut.K01132, Migut.J00992, Migut.E01104, Migut.D00113, Migut.F01549, Migut.M00923, Migut.J00218,
Migut.D02581, Migut.D00920, Migut.N00317, Migut.E00548, Migut.L01840, Migut.D02169, Migut.K00448, Migut.J00462, Migut.H02195, Migut.C01339, Migut.M01176, Migut.E01082, Migut.I00363, Migut.F00644, Migut.G01142, Migut.K01261, Migut.F01814, Migut.E00765, Migut.G01325, Migut.L00648, Migut.M01539, Migut.A00067, Migut.J00744, Migut.N03250, Migut.F01110,
Migut.J00855, Migut.M01449, Migut.N01586, Migut.N00456, Migut.M00773, Migut.B01168, Migut.G00416, Migut.B00302, Migut.I00931, Migut.D02445, Migut.I00177, Migut.L00977, Migut.E00234, Migut.M00784, Migut.H00489, Migut.B00109, Migut.E01539, Migut.H02469, Migut.G00754, Migut.N03115, Migut.G00277, Migut.F00496, Migut.J00226, Migut.H01428, Migut.A00385,
Migut.N01612, Migut.C00175, Migut.K00929, Migut.F00831, Migut.L00915, Migut.D00080, Migut.D00091, Migut.H02541, Migut.A00149, Migut.N00627, Migut.D01043, Migut.I00060, Migut.K00047, Migut.K01361, Migut.B00601, Migut.O00400, Migut.M01171, Migut.B00598, Migut.N03217, Migut.D00079, Migut.K00151, Migut.E00840, Migut.L01391, Migut.C01195, Migut.B00602,
Migut.H02372, Migut.K00968, Migut.A01064, Migut.M00074, Migut.B01909, Migut.F01306, Migut.O00784, Migut.E01306, Migut.K01231, Migut.L01424, Migut.J00165, Migut.L01656, Migut.N03018, Migut.L01923, Migut.M01322, Migut.J00840, Migut.M01639, Migut.H00762, Migut.D00857, Migut.N02023, Migut.N01648, Migut.M01920, Migut.F00110, Migut.L00325, Migut.K00733,
Migut.N02446, Migut.H00394, Migut.D00233, Migut.H01965, Migut.H00514, Migut.H01457, Migut.F00337, Migut.M02036, Migut.A01180, Migut.E00930, Migut.L01856, Migut.G00929, Migut.M01782, Migut.I00123, Migut.N00350, Migut.N00485, Migut.F01144, Migut.B00605, Migut.D00538, Migut.H00929, Migut.F01474, Migut.G00765, Migut.E00384, Migut.J00128, Migut.D01650,
Migut.N00142, Migut.D00856, Migut.N00770, Migut.J00778, Migut.N02398, Migut.J00327, Migut.N00205, Migut.I00637, Migut.M01775, Migut.F00558, Migut.D02415, Migut.E00161, Migut.O00398, Migut.H00435, Migut.B01813, Migut.C01067, Migut.J01052, Migut.N02513, Migut.L01808, Migut.I00211, Migut.F00069, Migut.E00906, Migut.M00086, Migut.B00992, Migut.L01141,
Migut.F02103, Migut.I00613, Migut.M01838, Migut.D00804, Migut.B01400, Migut.I00789, Migut.M00727, Migut.L01647, Migut.J01294, Migut.N03368, Migut.L02020, Migut.M01542, Migut.F02001, Migut.K01101, Migut.M01203, Migut.F00602, Migut.O00155, Migut.O00075, Migut.D00403, Migut.C00615, Migut.F01420, Migut.B01479, Migut.D00696, Migut.J01550, Migut.O00148,
Migut.N01433, Migut.I00441, Migut.H00464, Migut.G00112, Migut.J01558, Migut.M00022, Migut.F02063, Migut.A00511, Migut.B00350, Migut.B00584, Migut.K01056, Migut.I00259, Migut.D00423, Migut.L00872, Migut.J00753, Migut.L01051, Migut.N00436, Migut.K01173, Migut.E00730, Migut.H00345, Migut.N02527, Migut.A00956, Migut.M01024, Migut.M02025, Migut.C00034,
Migut.O00303, Migut.K00773, Migut.G01023, Migut.E00791, Migut.N01937, Migut.N03165, Migut.O00409, Migut.E00628, Migut.D00821, Migut.E00366, Migut.J01425, Migut.E01809, Migut.A00577, Migut.J00142, Migut.N00708, Migut.H00150, Migut.L01650, Migut.M01640, Migut.A01134, Migut.N00922, Migut.L01176, Migut.E00281, Migut.N00637, Migut.M00489, Migut.I00056,
Migut.N00693, Migut.N01058, Migut.D02101, Migut.N03272, Migut.I00145, Migut.O00028, Migut.G01152, Migut.H01104, Migut.D01557, Migut.I00920, Migut.B00996, Migut.O00611, Migut.J00425, Migut.E01280, Migut.J01858, Migut.C01242, Migut.N00718, Migut.G01295, Migut.C01410, Migut.I00525, Migut.N02277, Migut.B01348, Migut.E01619, Migut.I00508, Migut.J01130,
Migut.G00327, Migut.A00323, Migut.E00263, Migut.M01293, Migut.E00170, Migut.H01187, Migut.E00056, Migut.E00611, Migut.I00603, Migut.F01057, Migut.F02070, Migut.D01134, Migut.M01518, Migut.M00202, Migut.M01286, Migut.E01223, Migut.E00132, Migut.L00398, Migut.M00724, Migut.F01620, Migut.L01626, Migut.M01221, Migut.E00507, Migut.F01381, Migut.K00443,
Migut.A00931, Migut.M01202, Migut.G00878, Migut.M00098, Migut.J00466, Migut.C00139, Migut.I00814, Migut.D01822, Migut.F01530, Migut.B01779, Migut.E01054, Migut.C00349, Migut.K00232, Migut.M00649, Migut.B00264, Migut.K00191, Migut.J01814, Migut.L00070, Migut.A00146, Migut.N00877, Migut.N01405, Migut.A00204, Migut.K00942, Migut.G00004, Migut.L00035,
Migut.B00296, Migut.K01419, Migut.G01276, Migut.J01547, Migut.H02249, Migut.K01472, Migut.G01103, Migut.F00728, Migut.E00977, Migut.E01351, Migut.H01257, Migut.F01269, Migut.D00741, Migut.J01834, Migut.A00168, Migut.N00434, Migut.N00688, Migut.E01607, Migut.O00624, Migut.H01648, Migut.N00835, Migut.N00025, Migut.L01361, Migut.G01108, Migut.F01839,
Migut.B00273, Migut.H01050, Migut.I01137, Migut.I00344, Migut.M01188, Migut.H00650, Migut.K00357, Migut.H01633, Migut.H00163, Migut.J01606, Migut.F01178, Migut.K00953, Migut.H00507, Migut.A00258, Migut.K01279, Migut.J01100, Migut.E01822, Migut.F00963, Migut.M00911, Migut.F00292, Migut.G00575, Migut.O00619, Migut.D00349, Migut.H00626, Migut.F00306,
Migut.N00370, Migut.I00336, Migut.O00121, Migut.M01388, Migut.I00498, Migut.L01412, Migut.G01128, Migut.L00828, Migut.A00552, Migut.M00338, Migut.L01941, Migut.I00092, Migut.H01950, Migut.B00254, Migut.H01621, Migut.D00689, Migut.A00872, Migut.L01428, Migut.G00504, Migut.B00182, Migut.A00963, Migut.H02410, Migut.K01172, Migut.F00848, Migut.F01034

Regulon: Migut.I01007 targets
